Iron-sulfur cluster biosynthesis in Solibaculum mannosilyticum

Class: Cofactor biosynthesis. Proteins placed by automatic annotation (unreviewed entries).

Member: cysteine desulfurase (EC 2.8.1.7). Genes: iscS (C12CBH8_15290, A0A7I8D232)
  (sulfur carrier)-H + L-cysteine = (sulfur carrier)-SH + L-alanine [RHEA:43892]
